Organism: Carica papaya
Source: MapMan bin assignment (PLAZA 5.0)

Genes assigned to this bin (1):
- Cpa.g.sc343.6

MapMan bin: Multi-process regulation > phosphatidylinositol and inositol phosphate system > degradation > SAC phosphoinositide phosphatase activities > SAC-group-III phosphoinositide phosphatase
Identifier: 27.5.2.7.3
Parent bin: Multi-process regulation > phosphatidylinositol and inositol phosphate system > degradation > SAC phosphoinositide phosphatase activities
